Nitrogen metabolism in Skermania piniformis NBRC 15059
Subsystem of EMBL GEMs Skermania piniformis NBRC 15059, a genome-scale metabolic model of Skermania piniformis NBRC 15059. It holds 7 reactions and 10 genes.
The model file names no subsystems; reactions are grouped by the subsystem or pathway that their identifiers have in BiGG, VMH, KEGG or MetaCyc, so a group may be only a fragment of its pathway.

1. L-glutamate ferredoxin oxidoreductase, EC 1.4.7.1
   2-Oxoglutarate + L-Glutamine + 2 H+ + 2 Reduced ferredoxin → 2 L-Glutamate + 2 Oxidized ferredoxin  (cytosol)
   Genes: WP_066466982.1

2. Carboxylic acid dissociation
   CO2 + H2O ⇌ Carbonic acid  (cytosol)
   Genes: WP_066469649.1

3. Nitric oxide dioxygenase, EC 1.14.12.17
   NADH + 2 Nitric oxide + 2 O2 → H+ + NAD+ + 2 Nitrate  (cytosol)
   Genes: WP_066466816.1 or WP_066467659.1 or WP_066469437.1 or WP_066473020.1

4. Ferredoxin-nitrate reductase, EC 1.7.7.2
   2 H+ + Nitrate + 2 Reduced ferredoxin → H2O + Nitrite + 2 Oxidized ferredoxin  (cytosol)
   Genes: WP_066466706.1

5. Nitrite reductase (NADH)
   4 H+ + 3 NADH + Nitrite → H2O + 3 NAD+ + Ammonium hydroxide  (cytosol)
   Genes: WP_066466975.1 and WP_066469039.1 and WP_083529771.1

6. Nitrite reductase (NADPH), EC 1.7.1.4
   4 H+ + 3 NADPH + Nitrite → H2O + 3 NADP+ + Ammonium hydroxide  (cytosol)
   Genes: WP_066466975.1 and WP_066469039.1 and WP_083529771.1

7. Nitric oxide dioxygenase, EC 1.14.12.17
   NADPH + 2 Nitric oxide + 2 O2 → H+ + NADP+ + 2 Nitrate  (cytosol)
   Genes: WP_066466816.1 or WP_066467659.1 or WP_066469437.1 or WP_066473020.1